Riboflavin/FAD biosynthesis in Mameliella alba KU6B

Genome GCF_011405015.1 (Alphaproteobacteria); 8 of 12 orthologous groups present.

- ribA, GTP cyclohydrolase II (COG0807; EC 3.5.4.25): KU6B_RS18465 (WP_043138182.1, 375 aa), KU6B_RS20495 (WP_252979303.1, 360 aa)
  GTP + 4 H2O = 2,5-diamino-6-hydroxy-4-(5-phosphoribosylamino)-pyrimidine + formate + 2 phosphate + 3 H(+)
- ArfB, 2-amino-5-formylamino-6-ribosylaminopyrimidin-4-one 5'-monophosphate deformylase (COG1402; EC 3.5.1.102): KU6B_RS05580 (WP_172429214.1, 264 aa), KU6B_RS12810 (WP_261394690.1, 260 aa), KU6B_RS15400 (WP_088715065.1, 272 aa), KU6B_RS26785 (WP_167645710.1, 266 aa)
  2-amino-5-formylamino-6-(5-phospho-D-ribosylamino)pyrimidin-4(3H)-one + H2O = 2,5-diamino-6-(1-D-ribosylamino)pyrimidin-4(3H)-one 5'-phosphate + formate + H(+)
- RibD1, Diaminohydroxyphosphoribosylaminopyrimidine deaminase (COG0117; EC 3.5.4.26): KU6B_RS05155 (WP_285891610.1, 366 aa)
  2,5-diamino-6-hydroxy-4-(5-phosphoribosylamino)-pyrimidine + H2O + H(+) = 5-amino-6-(5-phospho-D-ribosylamino)uracil + NH4(+)
- RibD2, 5-amino-6-(5-phosphoribosylamino)uracil reductase (COG1985; EC 1.1.1.193): KU6B_RS05155 (WP_285891610.1, 366 aa)
  5-amino-6-(5-phospho-D-ribitylamino)uracil + NADP(+) = 5-amino-6-(5-phospho-D-ribosylamino)uracil + NADPH + H(+)
- RibB, 3,4-dihydroxy-2-butanone 4-phosphate synthase (COG0108; EC 4.1.99.12): KU6B_RS18465 (WP_043138182.1, 375 aa)
  D-ribulose 5-phosphate = (2S)-2-hydroxy-3-oxobutyl phosphate + formate + H(+)
- RibE, 6,7-dimethyl-8-ribityllumazine synthase (COG0054; EC 2.5.1.78): KU6B_RS02640 (WP_069210958.1, 145 aa)
  (2S)-2-hydroxy-3-oxobutyl phosphate + 5-amino-6-(D-ribitylamino)uracil = 6,7-dimethyl-8-(1-D-ribityl)lumazine + phosphate + 2 H2O + H(+)
- RibC, Riboflavin synthase (COG0307; EC 2.5.1.9): KU6B_RS05175 (WP_043144741.1, 195 aa)
  2 6,7-dimethyl-8-(1-D-ribityl)lumazine + H(+) = 5-amino-6-(D-ribitylamino)uracil + riboflavin
- RibF1, FAD synthase (COG0196; EC 2.7.7.2): KU6B_RS04175 (WP_172429093.1, 310 aa), KU6B_RS12060 (WP_172429872.1, 189 aa)
  FMN + ATP + H(+) = FAD + diphosphate
Not found in this genome: gch3 (COG2429), RibCA (COG1731), RifK (COG1339), RibL (COG0615)
